A KEGG organism pathway
Organism: Francisella frigiditurris (Prokaryotes > Bacteria > other Gammaproteobacteria > Francisella)
The steps and any description are KEGG's general ones. This genome's genes are matched to them by orthology.

## Reactions
* 1-Acyl-sn-glycerol 3-phosphate => Phosphatidate. Phosphatidate + CoA <=> 1-Acyl-sn-glycerol 3-phosphate + Acyl-CoA (R02241, EC 2.3.1.51). Catalysed by 1-acyl-sn-glycerol-3-phosphate acyltransferase: KX01_265, KX01_267.
* Glycerol => sn-Glycerol 3-phosphate. ATP + Glycerol <=> ADP + sn-Glycerol 3-phosphate (R00847, EC 2.7.1.30). Catalysed by glycerol kinase: glpK (KX01_651).
* Acyl phosphate + sn-Glycerol 3-phosphate => 1-Acyl-sn-glycerol 3-phosphate. Acyl phosphate + sn-Glycerol 3-phosphate <=> 1-Acyl-sn-glycerol 3-phosphate + Orthophosphate (R12241, EC 2.3.1.275). Catalysed by acyl phosphate:glycerol-3-phosphate acyltransferase: plsY (KX01_1215).
* Acyl-[acyl-carrier protein] => Acyl phosphate. Acyl-[acyl-carrier protein] + Orthophosphate <=> Acyl phosphate + Acyl-carrier protein (R12240, EC 2.3.1.274). Catalysed by phosphate acyltransferase: plsX (KX01_963).

The pathway described above: Glycerolipid metabolism - Francisella frigiditurris
KEGG pathway frc00561
Class: Metabolism > Lipid metabolism
